One carbon pool by folate in Nanoarchaeum equitans (strain Kin4-M)
Subsystem of Path2Models BMID000000141716, a genome-scale metabolic model of Nanoarchaeum equitans (strain Kin4-M). It holds 1 reaction and 1 gene.
The model assigns no subsystems; reactions are grouped by the KEGG pathway of their KEGG reaction, so a group may be only a fragment of its pathway. Arrows are two-way because the pipeline did not curate directions.

- H(+) + (6R)-5,10-methylenetetrahydrofolate + dUMP + NADPH ⇌ dTMP + NADP(+) + (6S)-5,6,7,8-tetrahydrofolate in the intracellular. 5,10-methylenetetrahydrofolate,NADPH:dUMP C-methyltransferase (EC 2.1.1.148), encoded by NEQ015.